Pyridoxamine anabolism

Organism: Daucus carota
Source: Plant Reactome R-DCA-1119303

Inferred computationally, by protein orthology, from the curated rice pathway; names of forms and residue numbers follow that pathway's proteins.

Part of: Cofactor biosyntheses

Steps:

Step 1: Pyridoxal kinase
ATP + PXL -> ADP + PXLP
Takes place in: cytosol
Catalyst: LOC108195893, pyridoxal kinase activity (EC 2.7.1.35)
Where:
  PXL = pyridoxal
  PXLP = pyridoxal 5'-phosphate(2-)

Participating genes (1): LOC108195893